[NiFe] hydrogenase maturation in Senegalimassilia anaerobia

Class: Protein modification. Proteins placed by automatic annotation (unreviewed entries).

Member. Genes: hypF (C1880_05370, A0A369L9B2)
  C-terminal L-cysteinyl-[HypE protein] + carbamoyl phosphate + ATP + H2O = C-terminal S-carboxamide-L-cysteinyl-[HypE protein] + AMP + phosphate + diphosphate + H(+) [RHEA:55636]
